MapMan bin: Multi-process regulation > UPR (Unfolded Protein Response) signalling > IRE1-bZIP60 pathway > regulatory E3 ubiquitin ligase *(PIR)
Species: Solanum tuberosum
Database: MapMan bin assignment (Mercator4 v7, UniTato)
Identifier: 27.11.1.4
Parent bin: Multi-process regulation > UPR (Unfolded Protein Response) signalling > IRE1-bZIP60 pathway

Genes assigned to this bin (9):
PGSC0003DMG400010409, Soltu.DM.01G023560, Soltu.DM.05G014120, Soltu.DM.05G014130, Soltu.DM.06G000690, Soltu.DM.08G001290, Soltu.DM.09G022500, Soltu.DM.09G022530, Sotub05g018110
